CTP biosynthesis via de novo pathway in Spiribacter vilamensis

Class: Pyrimidine metabolism. Proteins placed by automatic annotation (unreviewed entries).

Sub-pathway: UDP from UMP (UMPK route)
Step 1 of 1: UMP kinase (EC 2.7.4.22). Genes: pyrH (EV698_0695, A0A4Q8CZJ5)
  UMP + ATP = UDP + ADP [RHEA:24400]

Sub-pathway: CTP from UDP
Step 2 of 2: CTP synthase (glutamine hydrolyzing) (EC 6.3.4.2). Genes: pyrG (EV698_0711, A0A4Q8CZP7)
  UTP + L-glutamine + ATP + H2O = CTP + L-glutamate + ADP + phosphate + 2 H(+) [RHEA:26426]
  UTP + NH4(+) + ATP = CTP + ADP + phosphate + 2 H(+) [RHEA:16597]
  L-glutamine + H2O = L-glutamate + NH4(+) [RHEA:15889]
